Organism: Aquimarina spongiae. Proteins placed by automatic annotation (unreviewed entries).

Sub-pathway: L-serine from 3-phospho-D-glycerate
Step 2 of 3: phosphoserine transaminase (EC 2.6.1.52). Genes: serC (SAMN04488508_101780, A0A1M6BFA7)
  O-phospho-L-serine + 2-oxoglutarate = 3-phosphooxypyruvate + L-glutamate [RHEA:14329]
  4-(phosphooxy)-L-threonine + 2-oxoglutarate = (R)-3-hydroxy-2-oxo-4-phosphooxybutanoate + L-glutamate [RHEA:16573]

Pathway: L-serine biosynthesis (amino-acid biosynthesis) in Aquimarina spongiae.
